BGIOSGA005764 targets (part 1 of 5)
Oryza sativa Indica Group, PlantRegMap

Method: promoter scan with the factor's binding motif, no further support

Genes with the motif in their promoter (8301):
BGIOSGA000001, BGIOSGA000003, BGIOSGA000011, BGIOSGA000012, BGIOSGA000013, BGIOSGA000024, BGIOSGA000029, BGIOSGA000031, BGIOSGA000034, BGIOSGA000036, BGIOSGA000040, BGIOSGA000047, BGIOSGA000049, BGIOSGA000050, BGIOSGA000051, BGIOSGA000056, BGIOSGA000060, BGIOSGA000063, BGIOSGA000071, BGIOSGA000080, BGIOSGA000087, BGIOSGA000092, BGIOSGA000093, BGIOSGA000099, BGIOSGA000107,
BGIOSGA000108, BGIOSGA000122, BGIOSGA000132, BGIOSGA000140, BGIOSGA000144, BGIOSGA000147, BGIOSGA000165, BGIOSGA000167, BGIOSGA000174, BGIOSGA000178, BGIOSGA000180, BGIOSGA000186, BGIOSGA000197, BGIOSGA000198, BGIOSGA000206, BGIOSGA000212, BGIOSGA000214, BGIOSGA000224, BGIOSGA000227, BGIOSGA000236, BGIOSGA000241, BGIOSGA000244, BGIOSGA000245, BGIOSGA000246, BGIOSGA000250,
BGIOSGA000252, BGIOSGA000257, BGIOSGA000258, BGIOSGA000263, BGIOSGA000268, BGIOSGA000277, BGIOSGA000286, BGIOSGA000293, BGIOSGA000308, BGIOSGA000314, BGIOSGA000315, BGIOSGA000322, BGIOSGA000326, BGIOSGA000327, BGIOSGA000332, BGIOSGA000334, BGIOSGA000343, BGIOSGA000345, BGIOSGA000348, BGIOSGA000349, BGIOSGA000353, BGIOSGA000359, BGIOSGA000363, BGIOSGA000379, BGIOSGA000391,
BGIOSGA000404, BGIOSGA000412, BGIOSGA000416, BGIOSGA000428, BGIOSGA000430, BGIOSGA000436, BGIOSGA000439, BGIOSGA000446, BGIOSGA000460, BGIOSGA000461, BGIOSGA000465, BGIOSGA000469, BGIOSGA000475, BGIOSGA000480, BGIOSGA000484, BGIOSGA000486, BGIOSGA000487, BGIOSGA000495, BGIOSGA000497, BGIOSGA000504, BGIOSGA000508, BGIOSGA000522, BGIOSGA000534, BGIOSGA000548, BGIOSGA000564,
BGIOSGA000566, BGIOSGA000571, BGIOSGA000577, BGIOSGA000588, BGIOSGA000595, BGIOSGA000596, BGIOSGA000600, BGIOSGA000618, BGIOSGA000623, BGIOSGA000626, BGIOSGA000627, BGIOSGA000628, BGIOSGA000630, BGIOSGA000636, BGIOSGA000641, BGIOSGA000644, BGIOSGA000652, BGIOSGA000653, BGIOSGA000658, BGIOSGA000661, BGIOSGA000664, BGIOSGA000665, BGIOSGA000679, BGIOSGA000683, BGIOSGA000691,
BGIOSGA000692, BGIOSGA000700, BGIOSGA000709, BGIOSGA000718, BGIOSGA000721, BGIOSGA000724, BGIOSGA000726, BGIOSGA000730, BGIOSGA000733, BGIOSGA000746, BGIOSGA000756, BGIOSGA000764, BGIOSGA000765, BGIOSGA000766, BGIOSGA000795, BGIOSGA000797, BGIOSGA000802, BGIOSGA000809, BGIOSGA000811, BGIOSGA000819, BGIOSGA000820, BGIOSGA000824, BGIOSGA000828, BGIOSGA000843, BGIOSGA000845,
BGIOSGA000850, BGIOSGA000852, BGIOSGA000862, BGIOSGA000865, BGIOSGA000876, BGIOSGA000877, BGIOSGA000880, BGIOSGA000896, BGIOSGA000897, BGIOSGA000898, BGIOSGA000905, BGIOSGA000906, BGIOSGA000911, BGIOSGA000913, BGIOSGA000920, BGIOSGA000924, BGIOSGA000935, BGIOSGA000941, BGIOSGA000947, BGIOSGA000954, BGIOSGA000956, BGIOSGA000958, BGIOSGA000964, BGIOSGA000973, BGIOSGA000978,
BGIOSGA000982, BGIOSGA000992, BGIOSGA000995, BGIOSGA000997, BGIOSGA000998, BGIOSGA001000, BGIOSGA001001, BGIOSGA001003, BGIOSGA001011, BGIOSGA001013, BGIOSGA001024, BGIOSGA001034, BGIOSGA001041, BGIOSGA001043, BGIOSGA001048, BGIOSGA001060, BGIOSGA001064, BGIOSGA001070, BGIOSGA001080, BGIOSGA001081, BGIOSGA001088, BGIOSGA001101, BGIOSGA001109, BGIOSGA001119, BGIOSGA001128,
BGIOSGA001131, BGIOSGA001138, BGIOSGA001141, BGIOSGA001144, BGIOSGA001150, BGIOSGA001151, BGIOSGA001153, BGIOSGA001158, BGIOSGA001161, BGIOSGA001173, BGIOSGA001177, BGIOSGA001181, BGIOSGA001186, BGIOSGA001201, BGIOSGA001210, BGIOSGA001213, BGIOSGA001215, BGIOSGA001218, BGIOSGA001220, BGIOSGA001237, BGIOSGA001239, BGIOSGA001244, BGIOSGA001249, BGIOSGA001256, BGIOSGA001263,
BGIOSGA001264, BGIOSGA001265, BGIOSGA001274, BGIOSGA001278, BGIOSGA001287, BGIOSGA001294, BGIOSGA001307, BGIOSGA001314, BGIOSGA001316, BGIOSGA001317, BGIOSGA001321, BGIOSGA001322, BGIOSGA001323, BGIOSGA001325, BGIOSGA001330, BGIOSGA001333, BGIOSGA001338, BGIOSGA001339, BGIOSGA001340, BGIOSGA001348, BGIOSGA001349, BGIOSGA001351, BGIOSGA001352, BGIOSGA001353, BGIOSGA001355,
BGIOSGA001363, BGIOSGA001372, BGIOSGA001387, BGIOSGA001388, BGIOSGA001395, BGIOSGA001404, BGIOSGA001408, BGIOSGA001413, BGIOSGA001414, BGIOSGA001416, BGIOSGA001422, BGIOSGA001424, BGIOSGA001432, BGIOSGA001447, BGIOSGA001449, BGIOSGA001456, BGIOSGA001460, BGIOSGA001461, BGIOSGA001482, BGIOSGA001491, BGIOSGA001494, BGIOSGA001496, BGIOSGA001499, BGIOSGA001511, BGIOSGA001512,
BGIOSGA001517, BGIOSGA001519, BGIOSGA001520, BGIOSGA001522, BGIOSGA001529, BGIOSGA001532, BGIOSGA001533, BGIOSGA001540, BGIOSGA001541, BGIOSGA001544, BGIOSGA001546, BGIOSGA001548, BGIOSGA001557, BGIOSGA001564, BGIOSGA001565, BGIOSGA001580, BGIOSGA001627, BGIOSGA001629, BGIOSGA001633, BGIOSGA001641, BGIOSGA001642, BGIOSGA001644, BGIOSGA001649, BGIOSGA001658, BGIOSGA001663,
BGIOSGA001667, BGIOSGA001668, BGIOSGA001669, BGIOSGA001670, BGIOSGA001676, BGIOSGA001682, BGIOSGA001688, BGIOSGA001692, BGIOSGA001710, BGIOSGA001714, BGIOSGA001717, BGIOSGA001722, BGIOSGA001724, BGIOSGA001726, BGIOSGA001731, BGIOSGA001732, BGIOSGA001734, BGIOSGA001740, BGIOSGA001742, BGIOSGA001767, BGIOSGA001774, BGIOSGA001775, BGIOSGA001777, BGIOSGA001783, BGIOSGA001788,
BGIOSGA001791, BGIOSGA001798, BGIOSGA001803, BGIOSGA001813, BGIOSGA001816, BGIOSGA001817, BGIOSGA001818, BGIOSGA001827, BGIOSGA001842, BGIOSGA001858, BGIOSGA001862, BGIOSGA001869, BGIOSGA001870, BGIOSGA001871, BGIOSGA001873, BGIOSGA001877, BGIOSGA001887, BGIOSGA001888, BGIOSGA001897, BGIOSGA001900, BGIOSGA001901, BGIOSGA001906, BGIOSGA001907, BGIOSGA001910, BGIOSGA001911,
BGIOSGA001912, BGIOSGA001914, BGIOSGA001919, BGIOSGA001925, BGIOSGA001933, BGIOSGA001935, BGIOSGA001936, BGIOSGA001939, BGIOSGA001943, BGIOSGA001944, BGIOSGA001945, BGIOSGA001949, BGIOSGA001951, BGIOSGA001956, BGIOSGA001957, BGIOSGA001960, BGIOSGA001972, BGIOSGA001981, BGIOSGA001989, BGIOSGA001997, BGIOSGA002002, BGIOSGA002013, BGIOSGA002021, BGIOSGA002046, BGIOSGA002050,
BGIOSGA002053, BGIOSGA002056, BGIOSGA002073, BGIOSGA002074, BGIOSGA002076, BGIOSGA002082, BGIOSGA002083, BGIOSGA002088, BGIOSGA002102, BGIOSGA002103, BGIOSGA002106, BGIOSGA002109, BGIOSGA002120, BGIOSGA002121, BGIOSGA002125, BGIOSGA002126, BGIOSGA002128, BGIOSGA002135, BGIOSGA002136, BGIOSGA002142, BGIOSGA002148, BGIOSGA002157, BGIOSGA002167, BGIOSGA002169, BGIOSGA002170,
BGIOSGA002177, BGIOSGA002179, BGIOSGA002186, BGIOSGA002189, BGIOSGA002192, BGIOSGA002200, BGIOSGA002202, BGIOSGA002209, BGIOSGA002214, BGIOSGA002218, BGIOSGA002220, BGIOSGA002223, BGIOSGA002232, BGIOSGA002233, BGIOSGA002240, BGIOSGA002241, BGIOSGA002242, BGIOSGA002243, BGIOSGA002246, BGIOSGA002254, BGIOSGA002256, BGIOSGA002263, BGIOSGA002264, BGIOSGA002270, BGIOSGA002274,
BGIOSGA002277, BGIOSGA002278, BGIOSGA002282, BGIOSGA002286, BGIOSGA002292, BGIOSGA002293, BGIOSGA002295, BGIOSGA002299, BGIOSGA002312, BGIOSGA002313, BGIOSGA002322, BGIOSGA002323, BGIOSGA002327, BGIOSGA002329, BGIOSGA002332, BGIOSGA002345, BGIOSGA002347, BGIOSGA002353, BGIOSGA002366, BGIOSGA002368, BGIOSGA002371, BGIOSGA002372, BGIOSGA002390, BGIOSGA002396, BGIOSGA002397,
BGIOSGA002398, BGIOSGA002401, BGIOSGA002405, BGIOSGA002410, BGIOSGA002414, BGIOSGA002421, BGIOSGA002424, BGIOSGA002427, BGIOSGA002439, BGIOSGA002443, BGIOSGA002452, BGIOSGA002454, BGIOSGA002464, BGIOSGA002466, BGIOSGA002476, BGIOSGA002478, BGIOSGA002488, BGIOSGA002490, BGIOSGA002491, BGIOSGA002496, BGIOSGA002499, BGIOSGA002501, BGIOSGA002502, BGIOSGA002503, BGIOSGA002507,
BGIOSGA002509, BGIOSGA002512, BGIOSGA002519, BGIOSGA002523, BGIOSGA002526, BGIOSGA002534, BGIOSGA002543, BGIOSGA002547, BGIOSGA002548, BGIOSGA002553, BGIOSGA002557, BGIOSGA002564, BGIOSGA002567, BGIOSGA002571, BGIOSGA002572, BGIOSGA002574, BGIOSGA002575, BGIOSGA002576, BGIOSGA002577, BGIOSGA002578, BGIOSGA002582, BGIOSGA002584, BGIOSGA002585, BGIOSGA002587, BGIOSGA002591,
BGIOSGA002592, BGIOSGA002603, BGIOSGA002607, BGIOSGA002609, BGIOSGA002610, BGIOSGA002611, BGIOSGA002615, BGIOSGA002616, BGIOSGA002618, BGIOSGA002620, BGIOSGA002621, BGIOSGA002624, BGIOSGA002625, BGIOSGA002629, BGIOSGA002630, BGIOSGA002641, BGIOSGA002646, BGIOSGA002648, BGIOSGA002649, BGIOSGA002656, BGIOSGA002657, BGIOSGA002661, BGIOSGA002668, BGIOSGA002678, BGIOSGA002680,
BGIOSGA002686, BGIOSGA002689, BGIOSGA002693, BGIOSGA002694, BGIOSGA002696, BGIOSGA002697, BGIOSGA002709, BGIOSGA002711, BGIOSGA002714, BGIOSGA002719, BGIOSGA002720, BGIOSGA002725, BGIOSGA002726, BGIOSGA002728, BGIOSGA002732, BGIOSGA002751, BGIOSGA002756, BGIOSGA002763, BGIOSGA002775, BGIOSGA002777, BGIOSGA002778, BGIOSGA002788, BGIOSGA002789, BGIOSGA002794, BGIOSGA002795,
BGIOSGA002799, BGIOSGA002801, BGIOSGA002802, BGIOSGA002807, BGIOSGA002811, BGIOSGA002812, BGIOSGA002814, BGIOSGA002817, BGIOSGA002818, BGIOSGA002820, BGIOSGA002835, BGIOSGA002836, BGIOSGA002844, BGIOSGA002846, BGIOSGA002850, BGIOSGA002853, BGIOSGA002854, BGIOSGA002856, BGIOSGA002861, BGIOSGA002879, BGIOSGA002881, BGIOSGA002883, BGIOSGA002887, BGIOSGA002890, BGIOSGA002892,
BGIOSGA002894, BGIOSGA002910, BGIOSGA002923, BGIOSGA002924, BGIOSGA002928, BGIOSGA002932, BGIOSGA002941, BGIOSGA002946, BGIOSGA002949, BGIOSGA002950, BGIOSGA002956, BGIOSGA002958, BGIOSGA002970, BGIOSGA002973, BGIOSGA002976, BGIOSGA002987, BGIOSGA002990, BGIOSGA002993, BGIOSGA002995, BGIOSGA002997, BGIOSGA002999, BGIOSGA003012, BGIOSGA003021, BGIOSGA003030, BGIOSGA003036,
BGIOSGA003040, BGIOSGA003047, BGIOSGA003050, BGIOSGA003052, BGIOSGA003054, BGIOSGA003055, BGIOSGA003056, BGIOSGA003063, BGIOSGA003067, BGIOSGA003071, BGIOSGA003072, BGIOSGA003081, BGIOSGA003082, BGIOSGA003085, BGIOSGA003088, BGIOSGA003090, BGIOSGA003092, BGIOSGA003103, BGIOSGA003105, BGIOSGA003106, BGIOSGA003111, BGIOSGA003112, BGIOSGA003113, BGIOSGA003114, BGIOSGA003115,
BGIOSGA003119, BGIOSGA003120, BGIOSGA003127, BGIOSGA003128, BGIOSGA003166, BGIOSGA003172, BGIOSGA003178, BGIOSGA003179, BGIOSGA003180, BGIOSGA003184, BGIOSGA003190, BGIOSGA003193, BGIOSGA003204, BGIOSGA003205, BGIOSGA003207, BGIOSGA003210, BGIOSGA003220, BGIOSGA003221, BGIOSGA003223, BGIOSGA003228, BGIOSGA003230, BGIOSGA003236, BGIOSGA003247, BGIOSGA003251, BGIOSGA003253,
BGIOSGA003256, BGIOSGA003259, BGIOSGA003260, BGIOSGA003263, BGIOSGA003268, BGIOSGA003269, BGIOSGA003272, BGIOSGA003274, BGIOSGA003277, BGIOSGA003278, BGIOSGA003286, BGIOSGA003292, BGIOSGA003296, BGIOSGA003297, BGIOSGA003301, BGIOSGA003303, BGIOSGA003304, BGIOSGA003305, BGIOSGA003307, BGIOSGA003312, BGIOSGA003313, BGIOSGA003328, BGIOSGA003334, BGIOSGA003349, BGIOSGA003350,
BGIOSGA003351, BGIOSGA003353, BGIOSGA003354, BGIOSGA003360, BGIOSGA003363, BGIOSGA003366, BGIOSGA003373, BGIOSGA003383, BGIOSGA003385, BGIOSGA003386, BGIOSGA003389, BGIOSGA003398, BGIOSGA003399, BGIOSGA003401, BGIOSGA003408, BGIOSGA003412, BGIOSGA003414, BGIOSGA003426, BGIOSGA003435, BGIOSGA003436, BGIOSGA003440, BGIOSGA003442, BGIOSGA003444, BGIOSGA003453, BGIOSGA003461,
BGIOSGA003462, BGIOSGA003469, BGIOSGA003474, BGIOSGA003476, BGIOSGA003482, BGIOSGA003485, BGIOSGA003490, BGIOSGA003495, BGIOSGA003496, BGIOSGA003497, BGIOSGA003499, BGIOSGA003506, BGIOSGA003508, BGIOSGA003520, BGIOSGA003533, BGIOSGA003535, BGIOSGA003537, BGIOSGA003545, BGIOSGA003551, BGIOSGA003554, BGIOSGA003555, BGIOSGA003561, BGIOSGA003566, BGIOSGA003568, BGIOSGA003571,
BGIOSGA003573, BGIOSGA003576, BGIOSGA003577, BGIOSGA003580, BGIOSGA003585, BGIOSGA003590, BGIOSGA003593, BGIOSGA003597, BGIOSGA003600, BGIOSGA003601, BGIOSGA003602, BGIOSGA003607, BGIOSGA003609, BGIOSGA003611, BGIOSGA003619, BGIOSGA003622, BGIOSGA003623, BGIOSGA003624, BGIOSGA003625, BGIOSGA003626, BGIOSGA003628, BGIOSGA003638, BGIOSGA003640, BGIOSGA003643, BGIOSGA003646,
BGIOSGA003647, BGIOSGA003656, BGIOSGA003657, BGIOSGA003658, BGIOSGA003663, BGIOSGA003664, BGIOSGA003666, BGIOSGA003667, BGIOSGA003683, BGIOSGA003684, BGIOSGA003687, BGIOSGA003690, BGIOSGA003695, BGIOSGA003705, BGIOSGA003706, BGIOSGA003708, BGIOSGA003716, BGIOSGA003748, BGIOSGA003749, BGIOSGA003752, BGIOSGA003761, BGIOSGA003762, BGIOSGA003763, BGIOSGA003764, BGIOSGA003770,
BGIOSGA003782, BGIOSGA003796, BGIOSGA003814, BGIOSGA003829, BGIOSGA003831, BGIOSGA003832, BGIOSGA003842, BGIOSGA003847, BGIOSGA003851, BGIOSGA003852, BGIOSGA003854, BGIOSGA003857, BGIOSGA003864, BGIOSGA003870, BGIOSGA003873, BGIOSGA003880, BGIOSGA003882, BGIOSGA003885, BGIOSGA003887, BGIOSGA003889, BGIOSGA003891, BGIOSGA003893, BGIOSGA003910, BGIOSGA003911, BGIOSGA003915,
BGIOSGA003919, BGIOSGA003920, BGIOSGA003925, BGIOSGA003931, BGIOSGA003938, BGIOSGA003939, BGIOSGA003943, BGIOSGA003949, BGIOSGA003955, BGIOSGA003957, BGIOSGA003962, BGIOSGA003968, BGIOSGA003980, BGIOSGA003983, BGIOSGA003995, BGIOSGA003998, BGIOSGA004000, BGIOSGA004001, BGIOSGA004003, BGIOSGA004007, BGIOSGA004009, BGIOSGA004015, BGIOSGA004019, BGIOSGA004021, BGIOSGA004023,
BGIOSGA004027, BGIOSGA004034, BGIOSGA004035, BGIOSGA004039, BGIOSGA004043, BGIOSGA004049, BGIOSGA004050, BGIOSGA004058, BGIOSGA004064, BGIOSGA004068, BGIOSGA004069, BGIOSGA004081, BGIOSGA004098, BGIOSGA004104, BGIOSGA004106, BGIOSGA004112, BGIOSGA004135, BGIOSGA004141, BGIOSGA004143, BGIOSGA004144, BGIOSGA004146, BGIOSGA004150, BGIOSGA004163, BGIOSGA004168, BGIOSGA004174,
BGIOSGA004181, BGIOSGA004190, BGIOSGA004196, BGIOSGA004204, BGIOSGA004208, BGIOSGA004214, BGIOSGA004215, BGIOSGA004216, BGIOSGA004219, BGIOSGA004233, BGIOSGA004240, BGIOSGA004241, BGIOSGA004255, BGIOSGA004256, BGIOSGA004264, BGIOSGA004271, BGIOSGA004273, BGIOSGA004274, BGIOSGA004275, BGIOSGA004280, BGIOSGA004284, BGIOSGA004288, BGIOSGA004290, BGIOSGA004303, BGIOSGA004304,
BGIOSGA004311, BGIOSGA004316, BGIOSGA004328, BGIOSGA004330, BGIOSGA004339, BGIOSGA004344, BGIOSGA004345, BGIOSGA004347, BGIOSGA004350, BGIOSGA004357, BGIOSGA004360, BGIOSGA004367, BGIOSGA004368, BGIOSGA004369, BGIOSGA004385, BGIOSGA004386, BGIOSGA004393, BGIOSGA004397, BGIOSGA004406, BGIOSGA004407, BGIOSGA004409, BGIOSGA004436, BGIOSGA004451, BGIOSGA004454, BGIOSGA004460,
BGIOSGA004475, BGIOSGA004487, BGIOSGA004491, BGIOSGA004495, BGIOSGA004498, BGIOSGA004504, BGIOSGA004505, BGIOSGA004514, BGIOSGA004524, BGIOSGA004530, BGIOSGA004531, BGIOSGA004536, BGIOSGA004542, BGIOSGA004546, BGIOSGA004557, BGIOSGA004560, BGIOSGA004565, BGIOSGA004568, BGIOSGA004574, BGIOSGA004576, BGIOSGA004578, BGIOSGA004584, BGIOSGA004587, BGIOSGA004589, BGIOSGA004596,
BGIOSGA004599, BGIOSGA004613, BGIOSGA004618, BGIOSGA004619, BGIOSGA004624, BGIOSGA004634, BGIOSGA004643, BGIOSGA004646, BGIOSGA004649, BGIOSGA004651, BGIOSGA004657, BGIOSGA004659, BGIOSGA004661, BGIOSGA004663, BGIOSGA004667, BGIOSGA004670, BGIOSGA004673, BGIOSGA004675, BGIOSGA004678, BGIOSGA004680, BGIOSGA004681, BGIOSGA004690, BGIOSGA004694, BGIOSGA004695, BGIOSGA004696,
BGIOSGA004697, BGIOSGA004698, BGIOSGA004716, BGIOSGA004719, BGIOSGA004727, BGIOSGA004739, BGIOSGA004754, BGIOSGA004755, BGIOSGA004764, BGIOSGA004774, BGIOSGA004775, BGIOSGA004780, BGIOSGA004787, BGIOSGA004791, BGIOSGA004810, BGIOSGA004811, BGIOSGA004813, BGIOSGA004814, BGIOSGA004815, BGIOSGA004816, BGIOSGA004821, BGIOSGA004827, BGIOSGA004828, BGIOSGA004832, BGIOSGA004843,
BGIOSGA004845, BGIOSGA004851, BGIOSGA004860, BGIOSGA004872, BGIOSGA004875, BGIOSGA004879, BGIOSGA004888, BGIOSGA004903, BGIOSGA004915, BGIOSGA004918, BGIOSGA004924, BGIOSGA004934, BGIOSGA004935, BGIOSGA004936, BGIOSGA004944, BGIOSGA004947, BGIOSGA004948, BGIOSGA004949, BGIOSGA004955, BGIOSGA004968, BGIOSGA004973, BGIOSGA004976, BGIOSGA004980, BGIOSGA004981, BGIOSGA004985,
BGIOSGA004995, BGIOSGA005010, BGIOSGA005015, BGIOSGA005024, BGIOSGA005032, BGIOSGA005051, BGIOSGA005054, BGIOSGA005068, BGIOSGA005071, BGIOSGA005079, BGIOSGA005080, BGIOSGA005081, BGIOSGA005083, BGIOSGA005085, BGIOSGA005095, BGIOSGA005099, BGIOSGA005108, BGIOSGA005116, BGIOSGA005117, BGIOSGA005119, BGIOSGA005120, BGIOSGA005125, BGIOSGA005133, BGIOSGA005135, BGIOSGA005136,
BGIOSGA005139, BGIOSGA005144, BGIOSGA005145, BGIOSGA005147, BGIOSGA005161, BGIOSGA005165, BGIOSGA005167, BGIOSGA005168, BGIOSGA005170, BGIOSGA005171, BGIOSGA005172, BGIOSGA005177, BGIOSGA005189, BGIOSGA005209, BGIOSGA005212, BGIOSGA005215, BGIOSGA005218, BGIOSGA005219, BGIOSGA005220, BGIOSGA005221, BGIOSGA005223, BGIOSGA005228, BGIOSGA005232, BGIOSGA005246, BGIOSGA005248,
BGIOSGA005259, BGIOSGA005263, BGIOSGA005265, BGIOSGA005266, BGIOSGA005269, BGIOSGA005271, BGIOSGA005275, BGIOSGA005278, BGIOSGA005281, BGIOSGA005286, BGIOSGA005287, BGIOSGA005293, BGIOSGA005294, BGIOSGA005295, BGIOSGA005307, BGIOSGA005311, BGIOSGA005312, BGIOSGA005313, BGIOSGA005318, BGIOSGA005322, BGIOSGA005323, BGIOSGA005325, BGIOSGA005329, BGIOSGA005331, BGIOSGA005333,
BGIOSGA005351, BGIOSGA005353, BGIOSGA005359, BGIOSGA005360, BGIOSGA005364, BGIOSGA005369, BGIOSGA005376, BGIOSGA005383, BGIOSGA005399, BGIOSGA005400, BGIOSGA005403, BGIOSGA005417, BGIOSGA005420, BGIOSGA005426, BGIOSGA005428, BGIOSGA005434, BGIOSGA005435, BGIOSGA005440, BGIOSGA005441, BGIOSGA005444, BGIOSGA005447, BGIOSGA005453, BGIOSGA005454, BGIOSGA005455, BGIOSGA005456,
BGIOSGA005457, BGIOSGA005460, BGIOSGA005462, BGIOSGA005465, BGIOSGA005472, BGIOSGA005474, BGIOSGA005475, BGIOSGA005477, BGIOSGA005479, BGIOSGA005480, BGIOSGA005500, BGIOSGA005501, BGIOSGA005503, BGIOSGA005508, BGIOSGA005512, BGIOSGA005518, BGIOSGA005525, BGIOSGA005535, BGIOSGA005566, BGIOSGA005568, BGIOSGA005569, BGIOSGA005570, BGIOSGA005574, BGIOSGA005576, BGIOSGA005583,
BGIOSGA005601, BGIOSGA005603, BGIOSGA005605, BGIOSGA005607, BGIOSGA005612, BGIOSGA005622, BGIOSGA005629, BGIOSGA005644, BGIOSGA005646, BGIOSGA005652, BGIOSGA005654, BGIOSGA005659, BGIOSGA005670, BGIOSGA005673, BGIOSGA005695, BGIOSGA005699, BGIOSGA005703, BGIOSGA005708, BGIOSGA005709, BGIOSGA005710, BGIOSGA005713, BGIOSGA005716, BGIOSGA005717, BGIOSGA005723, BGIOSGA005732,
BGIOSGA005743, BGIOSGA005749, BGIOSGA005754, BGIOSGA005763, BGIOSGA005765, BGIOSGA005772, BGIOSGA005773, BGIOSGA005774, BGIOSGA005775, BGIOSGA005787, BGIOSGA005789, BGIOSGA005790, BGIOSGA005797, BGIOSGA005803, BGIOSGA005804, BGIOSGA005812, BGIOSGA005814, BGIOSGA005827, BGIOSGA005828, BGIOSGA005834, BGIOSGA005857, BGIOSGA005861, BGIOSGA005863, BGIOSGA005887, BGIOSGA005893,
BGIOSGA005901, BGIOSGA005902, BGIOSGA005908, BGIOSGA005910, BGIOSGA005916, BGIOSGA005921, BGIOSGA005923, BGIOSGA005935, BGIOSGA005937, BGIOSGA005938, BGIOSGA005950, BGIOSGA005956, BGIOSGA005957, BGIOSGA005970, BGIOSGA005972, BGIOSGA005989, BGIOSGA006001, BGIOSGA006009, BGIOSGA006011, BGIOSGA006039, BGIOSGA006041, BGIOSGA006042, BGIOSGA006044, BGIOSGA006052, BGIOSGA006061,
BGIOSGA006064, BGIOSGA006076, BGIOSGA006077, BGIOSGA006080, BGIOSGA006081, BGIOSGA006082, BGIOSGA006088, BGIOSGA006090, BGIOSGA006100, BGIOSGA006105, BGIOSGA006113, BGIOSGA006116, BGIOSGA006125, BGIOSGA006129, BGIOSGA006139, BGIOSGA006141, BGIOSGA006150, BGIOSGA006152, BGIOSGA006154, BGIOSGA006168, BGIOSGA006169, BGIOSGA006171, BGIOSGA006175, BGIOSGA006176, BGIOSGA006182,
BGIOSGA006187, BGIOSGA006188, BGIOSGA006190, BGIOSGA006193, BGIOSGA006196, BGIOSGA006197, BGIOSGA006204, BGIOSGA006205, BGIOSGA006213, BGIOSGA006221, BGIOSGA006222, BGIOSGA006223, BGIOSGA006224, BGIOSGA006225, BGIOSGA006229, BGIOSGA006252, BGIOSGA006258, BGIOSGA006260, BGIOSGA006261, BGIOSGA006262, BGIOSGA006268, BGIOSGA006283, BGIOSGA006285, BGIOSGA006287, BGIOSGA006290,
BGIOSGA006293, BGIOSGA006303, BGIOSGA006304, BGIOSGA006308, BGIOSGA006315, BGIOSGA006317, BGIOSGA006326, BGIOSGA006336, BGIOSGA006340, BGIOSGA006341, BGIOSGA006342, BGIOSGA006345, BGIOSGA006353, BGIOSGA006356, BGIOSGA006358, BGIOSGA006359, BGIOSGA006363, BGIOSGA006364, BGIOSGA006365, BGIOSGA006369, BGIOSGA006375, BGIOSGA006389, BGIOSGA006406, BGIOSGA006407, BGIOSGA006409,
BGIOSGA006414, BGIOSGA006415, BGIOSGA006420, BGIOSGA006428, BGIOSGA006438, BGIOSGA006439, BGIOSGA006441, BGIOSGA006442, BGIOSGA006446, BGIOSGA006450, BGIOSGA006451, BGIOSGA006452, BGIOSGA006475, BGIOSGA006478, BGIOSGA006481, BGIOSGA006485, BGIOSGA006486, BGIOSGA006487, BGIOSGA006491, BGIOSGA006492, BGIOSGA006499, BGIOSGA006513, BGIOSGA006521, BGIOSGA006523, BGIOSGA006533,
BGIOSGA006534, BGIOSGA006536, BGIOSGA006537, BGIOSGA006551, BGIOSGA006552, BGIOSGA006553, BGIOSGA006557, BGIOSGA006560, BGIOSGA006568, BGIOSGA006571, BGIOSGA006574, BGIOSGA006577, BGIOSGA006578, BGIOSGA006580, BGIOSGA006583, BGIOSGA006586, BGIOSGA006589, BGIOSGA006590, BGIOSGA006594, BGIOSGA006596, BGIOSGA006603, BGIOSGA006605, BGIOSGA006606, BGIOSGA006609, BGIOSGA006611,
BGIOSGA006612, BGIOSGA006617, BGIOSGA006621, BGIOSGA006630, BGIOSGA006634, BGIOSGA006641, BGIOSGA006644, BGIOSGA006645, BGIOSGA006646, BGIOSGA006650, BGIOSGA006653, BGIOSGA006656, BGIOSGA006657, BGIOSGA006658, BGIOSGA006660, BGIOSGA006664, BGIOSGA006666, BGIOSGA006668, BGIOSGA006672, BGIOSGA006675, BGIOSGA006679, BGIOSGA006683, BGIOSGA006685, BGIOSGA006691, BGIOSGA006693,
BGIOSGA006695, BGIOSGA006696, BGIOSGA006700, BGIOSGA006701, BGIOSGA006707, BGIOSGA006714, BGIOSGA006715, BGIOSGA006716, BGIOSGA006718, BGIOSGA006725, BGIOSGA006727, BGIOSGA006731, BGIOSGA006737, BGIOSGA006739, BGIOSGA006743, BGIOSGA006745, BGIOSGA006750, BGIOSGA006753, BGIOSGA006759, BGIOSGA006768, BGIOSGA006778, BGIOSGA006780, BGIOSGA006781, BGIOSGA006784, BGIOSGA006786,
BGIOSGA006800, BGIOSGA006805, BGIOSGA006806, BGIOSGA006837, BGIOSGA006842, BGIOSGA006846, BGIOSGA006847, BGIOSGA006858, BGIOSGA006866, BGIOSGA006869, BGIOSGA006875, BGIOSGA006881, BGIOSGA006894, BGIOSGA006898, BGIOSGA006904, BGIOSGA006906, BGIOSGA006907, BGIOSGA006910, BGIOSGA006911, BGIOSGA006913, BGIOSGA006917, BGIOSGA006923, BGIOSGA006926, BGIOSGA006927, BGIOSGA006929,
BGIOSGA006933, BGIOSGA006934, BGIOSGA006935, BGIOSGA006942, BGIOSGA006950, BGIOSGA006951, BGIOSGA006953, BGIOSGA006957, BGIOSGA006961, BGIOSGA006967, BGIOSGA006972, BGIOSGA006974, BGIOSGA006978, BGIOSGA006979, BGIOSGA006988, BGIOSGA006989, BGIOSGA006991, BGIOSGA006992, BGIOSGA006997, BGIOSGA007001, BGIOSGA007007, BGIOSGA007008, BGIOSGA007012, BGIOSGA007013, BGIOSGA007016,
BGIOSGA007017, BGIOSGA007019, BGIOSGA007022, BGIOSGA007033, BGIOSGA007034, BGIOSGA007036, BGIOSGA007042, BGIOSGA007045, BGIOSGA007048, BGIOSGA007049, BGIOSGA007050, BGIOSGA007051, BGIOSGA007053, BGIOSGA007058, BGIOSGA007061, BGIOSGA007064, BGIOSGA007065, BGIOSGA007069, BGIOSGA007075, BGIOSGA007078, BGIOSGA007081, BGIOSGA007082, BGIOSGA007104, BGIOSGA007106, BGIOSGA007107,
BGIOSGA007111, BGIOSGA007114, BGIOSGA007118, BGIOSGA007122, BGIOSGA007130, BGIOSGA007131, BGIOSGA007133, BGIOSGA007135, BGIOSGA007138, BGIOSGA007145, BGIOSGA007147, BGIOSGA007158, BGIOSGA007160, BGIOSGA007161, BGIOSGA007167, BGIOSGA007169, BGIOSGA007171, BGIOSGA007190, BGIOSGA007192, BGIOSGA007193, BGIOSGA007197, BGIOSGA007198, BGIOSGA007202, BGIOSGA007203, BGIOSGA007204,
BGIOSGA007206, BGIOSGA007210, BGIOSGA007211, BGIOSGA007214, BGIOSGA007215, BGIOSGA007216, BGIOSGA007220, BGIOSGA007222, BGIOSGA007223, BGIOSGA007225, BGIOSGA007227, BGIOSGA007231, BGIOSGA007232, BGIOSGA007233, BGIOSGA007243, BGIOSGA007245, BGIOSGA007246, BGIOSGA007250, BGIOSGA007255, BGIOSGA007257, BGIOSGA007261, BGIOSGA007266, BGIOSGA007271, BGIOSGA007275, BGIOSGA007276,
BGIOSGA007278, BGIOSGA007283, BGIOSGA007285, BGIOSGA007286, BGIOSGA007287, BGIOSGA007289, BGIOSGA007299, BGIOSGA007305, BGIOSGA007319, BGIOSGA007324, BGIOSGA007325, BGIOSGA007326, BGIOSGA007330, BGIOSGA007334, BGIOSGA007338, BGIOSGA007339, BGIOSGA007340, BGIOSGA007343, BGIOSGA007345, BGIOSGA007362, BGIOSGA007364, BGIOSGA007365, BGIOSGA007366, BGIOSGA007367, BGIOSGA007368,
BGIOSGA007375, BGIOSGA007377, BGIOSGA007383, BGIOSGA007384, BGIOSGA007386, BGIOSGA007389, BGIOSGA007390, BGIOSGA007393, BGIOSGA007394, BGIOSGA007396, BGIOSGA007399, BGIOSGA007402, BGIOSGA007407, BGIOSGA007409, BGIOSGA007410, BGIOSGA007412, BGIOSGA007416, BGIOSGA007419, BGIOSGA007429, BGIOSGA007433, BGIOSGA007434, BGIOSGA007435, BGIOSGA007444, BGIOSGA007449, BGIOSGA007453,
BGIOSGA007461, BGIOSGA007465, BGIOSGA007468, BGIOSGA007476, BGIOSGA007478, BGIOSGA007480, BGIOSGA007481, BGIOSGA007483, BGIOSGA007489, BGIOSGA007491, BGIOSGA007492, BGIOSGA007496, BGIOSGA007497, BGIOSGA007499, BGIOSGA007518, BGIOSGA007532, BGIOSGA007533, BGIOSGA007538, BGIOSGA007539, BGIOSGA007541, BGIOSGA007544, BGIOSGA007546, BGIOSGA007548, BGIOSGA007552, BGIOSGA007553,
BGIOSGA007557, BGIOSGA007566, BGIOSGA007568, BGIOSGA007571, BGIOSGA007572, BGIOSGA007573, BGIOSGA007579, BGIOSGA007580, BGIOSGA007589, BGIOSGA007590, BGIOSGA007596, BGIOSGA007597, BGIOSGA007612, BGIOSGA007614, BGIOSGA007619, BGIOSGA007627, BGIOSGA007635, BGIOSGA007639, BGIOSGA007640, BGIOSGA007644, BGIOSGA007657, BGIOSGA007658, BGIOSGA007664, BGIOSGA007667, BGIOSGA007681,
BGIOSGA007686, BGIOSGA007697, BGIOSGA007703, BGIOSGA007704, BGIOSGA007705, BGIOSGA007707, BGIOSGA007711, BGIOSGA007726, BGIOSGA007730, BGIOSGA007731, BGIOSGA007734, BGIOSGA007735, BGIOSGA007736, BGIOSGA007742, BGIOSGA007745, BGIOSGA007749, BGIOSGA007761, BGIOSGA007767, BGIOSGA007770, BGIOSGA007771, BGIOSGA007776, BGIOSGA007783, BGIOSGA007785, BGIOSGA007787, BGIOSGA007793,
BGIOSGA007797, BGIOSGA007799, BGIOSGA007800, BGIOSGA007801, BGIOSGA007808, BGIOSGA007813, BGIOSGA007822, BGIOSGA007823, BGIOSGA007829, BGIOSGA007830, BGIOSGA007840, BGIOSGA007841, BGIOSGA007842, BGIOSGA007843, BGIOSGA007844, BGIOSGA007847, BGIOSGA007851, BGIOSGA007852, BGIOSGA007856, BGIOSGA007866, BGIOSGA007867, BGIOSGA007868, BGIOSGA007869, BGIOSGA007870, BGIOSGA007871,
BGIOSGA007872, BGIOSGA007876, BGIOSGA007879, BGIOSGA007880, BGIOSGA007885, BGIOSGA007893, BGIOSGA007896, BGIOSGA007897, BGIOSGA007899, BGIOSGA007900, BGIOSGA007903, BGIOSGA007907, BGIOSGA007912, BGIOSGA007916, BGIOSGA007926, BGIOSGA007936, BGIOSGA007941, BGIOSGA007942, BGIOSGA007946, BGIOSGA007951, BGIOSGA007954, BGIOSGA007969, BGIOSGA007971, BGIOSGA007974, BGIOSGA007976
